# Lysine Biosynthesis (SMP0644051)

Organism: Escherichia coli (strain K12)
Category: Metabolite Pathway / Metabolic
Propagated by homology from SMP0000794

## Description
Lysine is biosynthesized from L-aspartic acid. L-Aspartic acid can be incorporated into the cell through various methods: C4 dicarboxylate/orotate:H+ symporter, glutamate/aspartate:H+ symporter GltP, dicarboxylate transporter, C4 dicarboxylate/C4 monocarboxylate transporter DauA, and glutamate/aspartate ABC transporter. L-Aspartic acid is phosphorylated by an ATP-driven aspartate kinase resulting in ADP and L-aspartyl-4-phosphate. L-Aspartyl-4-phosphate is then dehydrogenated through an NADPH-driven aspartate semialdehyde dehydrogenase resulting in a release of phosphate, NADP, and L-aspartic 4-semialdehyde (involved in methionine biosynthesis). L-Aspartic 4-semialdehyde interacts with a pyruvic acid through a 4-hydroxy-tetrahydrodipicolinate synthase resulting in a release of hydrogen ion, water, and (2S,4S)-4-hydroxy-2,3,4,5-tetrahydrodipicolinate. The latter compound is then reduced by an NADPH-driven 4-hydroxy-tetrahydrodipicolinate reductase resulting in a release of water, NADP, and (S)-2,3,4,5-tetrahydrodipicolinate, This compound interacts with succinyl-CoA and water through a tetrahydrodipicolinate succinylase resulting in a release of coenzyme A and N-succinyl-2-amino-6-ketopimelate. This compound interacts with L-glutamic acid through an N-succinyldiaminopimelate aminotransferase resulting in oxoglutaric acid and N-succinyl-L,L-2,6-diaminopimelate. The latter compound is then desuccinylated by reacting with water through an N-succinyl-L-diaminopimelate desuccinylase resulting in a succinic acid and L,L-diaminopimelate. This compound is then isomerized through a diaminopimelate epimerase resulting in a meso-diaminopimelate (involved in peptidoglycan biosynthesis I). This compound is then decarboxylated by a diaminopimelate decarboxylase resulting in a release of carbon dioxide and L-lysine. L-Lysine is then incorporated into the lysine degradation pathway. Lysine also regulates its own biosynthesis by repressing dihydrodipicolinate synthase and also by repressing lysine-sensitive aspartokinase 3. Diaminopielate is a precursor for lysine as well as other cell wall components. Synthesis of lysine starts by converting L-aspartic acid (L-aspartate) to L-Aspartyl-4-phosphate by aspartate kinase. L-Aspartyl-4-phosphate transforms to form L-aspartic 4-semialdehyde (L-aspartate semialdehyde) by aspartate semialdehyde dehydrogenase with NADPH. L-aspartic 4-semialdehyde can start the metabolic pathway of synthesis of methionine as well as synthesis of threonine. Aspartate kinase can be regulated by its end product: L-Lysine.

## Proteins
Putative cryptic C4-dicarboxylate transporter dcuD (dcuD, P45428); Biosynthetic arginine decarboxylase (speA, P21170); USG-1 protein (usg, P08390); Bifunctional protein glmU (glmU, P0ACC7); Succinylornithine transaminase (astC, P77581); Acetylornithine deacetylase (argE, P23908); Citrate lyase alpha chain (citF, P75726); Anaerobic C4-dicarboxylate transporter dcuB (dcuB, P0ABN9)

## Compounds and other labels in the diagram
(2S,4S)-4-hydroxy-2,3,4,5-tetrahydrodipicolinate; (S)-2,3,4,5-tetrahydrodipicolinate; Adenine; Adenosine diphosphate; Adenosine triphosphate; Aspartate; Carbon dioxide; Coenzyme A; Hydrogen Ion; L,L-diaminopimelate; L-aspartic 4-semialdehyde; L-Aspartic acid; L-Aspartyl-4-phosphate; L-Glutamic acid; L-Lysine; meso-diaminopimelate; N-Succinyl-2-amino-6-ketopimelate; N-Succinyl-L,L-2,6-diaminopimelate; NADP; NADPH; Oxoglutaric acid; Phosphate; Protein; Pyruvic acid; Succinic acid; Succinyl-CoA; Water